MapMan bin: Protein modification > glycosylation
Species: Brassica rapa
Database: MapMan bin assignment (PLAZA 5.0)
Identifier: 18.1
Parent bin: Protein modification
Child terms with annotated genes: Protein modification > glycosylation > N-linked glycosylation (88); Protein modification > glycosylation > O-linked glycosylation (26)

Protein modification > glycosylation > N-linked glycosylation (88):
BraA01t00965Z, BraA01t01195Z, BraA01t01985Z, BraA01t02588Z, BraA01t03198Z, BraA01t04125Z, BraA01t04392Z, BraA02t04927Z, BraA02t05252Z, BraA02t05829Z, BraA02t05830Z, BraA02t05831Z, BraA02t06971Z, BraA02t07167Z, BraA02t07600Z, BraA02t08245Z, BraA03t09456Z, BraA03t09462Z, BraA03t10011Z, BraA03t10275Z, BraA03t10657Z, BraA03t10701Z, BraA03t11449Z, BraA03t12923Z, BraA03t13361Z,
BraA03t13594Z, BraA03t13718Z, BraA03t14197Z, BraA03t14340Z, BraA04t16052Z, BraA04t16181Z, BraA04t16398Z, BraA04t16805Z, BraA04t18311Z, BraA04t18511Z, BraA05t19016Z, BraA05t19226Z, BraA05t19456Z, BraA05t19588Z, BraA05t19647Z, BraA05t20243Z, BraA05t21392Z, BraA05t21645Z, BraA05t21870Z, BraA06t23446Z, BraA06t23577Z, BraA06t24029Z, BraA06t24419Z, BraA06t24441Z, BraA06t24763Z,
BraA06t25994Z, BraA06t27291Z, BraA06t27778Z, BraA07t28241Z, BraA07t29084Z, BraA07t29300Z, BraA07t29454Z, BraA07t30877Z, BraA07t30916Z, BraA07t31381Z, BraA07t31559Z, BraA07t31732Z, BraA07t31908Z, BraA08t32304Z, BraA08t32401Z, BraA08t32537Z, BraA08t32929Z, BraA08t35046Z, BraA08t35243Z, BraA08t35260Z, BraA09t36404Z, BraA09t36492Z, BraA09t36632Z, BraA09t36743Z, BraA09t38778Z,
BraA09t38945Z, BraA09t40467Z, BraA09t41456Z, BraA09t42068Z, BraA09t42282Z, BraA10t42287Z, BraA10t42875Z, BraA10t43362Z, BraA10t43467Z, BraA10t43684Z, BraA10t44077Z, BraA10t44979Z, BraA10t45347Z

Protein modification > glycosylation > O-linked glycosylation (26):
BraA01t00586Z, BraA01t01187Z, BraA01t04529Z, BraA02t05171Z, BraA02t06176Z, BraA02t08945Z, BraA03t09940Z, BraA03t12875Z, BraA04t17555Z, BraA04t18202Z, BraA05t19953Z, BraA05t22574Z, BraA05t23022Z, BraA06t24664Z, BraA06t25056Z, BraA06t25885Z, BraA07t29107Z, BraA07t30561Z, BraA07t31589Z, BraA08t34917Z, BraA09t36268Z, BraA09t39547Z, BraA09t40972Z, BraA10t43169Z, BraA10t44540Z,
BraSC132t45512Z
